Organism: Capsicum annuum
Source: MapMan bin assignment (PLAZA 5.0)

Genes assigned to this bin (1):
- CAN.G468.6

MapMan bin: Nucleotide metabolism > pyrimidines > catabolism > dihydopyrimidine aminohydrolase (PYD2)
Identifier: 6.2.4.4
Parent bin: Nucleotide metabolism > pyrimidines > catabolism
